Lelliottia_amnigena_S10_bc10_testmultiplegenomes (TheMEMOLab/SalmonMicrobialGenomeAtlas_SMGA): Alanine, aspartate and glutamate metabolism
Organism: Lelliottia amnigena
19 reactions and 43 genes.
The model file names no subsystems; reactions are grouped by the subsystem or pathway that their identifiers have in BiGG, VMH, KEGG or MetaCyc, so a group may be only a fragment of its pathway.

reaction | equation | compartment | EC | gene rule | PMID
Carbon dioxide ammonia ligase ADP forming carbamate phosphorylating | 2 ATP + H2O + CO2 + Ammonium → 3 H+ + 2 ADP + Phosphate + Carbamoyl phosphate | cytosol | 6.3.4.16, 6.3.4.16- | Lelliottia_amnigena_S10_bc10__testmultiplegenomes.RAST.CDS.1727 | -
S 1 pyrroline 5 carboxylate NADP plus oxidoreductase | 2 H2O + NADP+ + 1-Pyrroline-5-carboxylate ⇌ H+ + NADPH + L-Glutamate | cytosol | 1.5.1.12 | Lelliottia_amnigena_S10_bc10__testmultiplegenomes.RAST.CDS.4628 or Lelliottia_amnigena_S10_bc10__testmultiplegenomes.RAST.CDS.4629 | -
L Glutamate NADP plus oxidoreductase transaminating | NADP+ + 2 L-Glutamate ⇌ H+ + NADPH + 2-Oxoglutarate + L-Glutamine | cytosol | 1.4.1.13 | Lelliottia_amnigena_S10_bc10__testmultiplegenomes.RAST.CDS.2224 and Lelliottia_amnigena_S10_bc10__testmultiplegenomes.RAST.CDS.2225 | -
L Glutamate NADP plus oxidoreductase deaminating | H2O + NADP+ + L-Glutamate ⇌ H+ + Ammonium + NADPH + 2-Oxoglutarate | cytosol | 1.4.1.3, 1.4.1.4 | Lelliottia_amnigena_S10_bc10__testmultiplegenomes.RAST.CDS.2224 or Lelliottia_amnigena_S10_bc10__testmultiplegenomes.RAST.CDS.2225 or Lelliottia_amnigena_S10_bc10__testmultiplegenomes.RAST.CDS.4816 | -
L Alanine 2 oxoglutarate aminotransferase | 2-Oxoglutarate + L-Alanine ⇌ Pyruvate + L-Glutamate | cytosol | 2.6.1.2 | (Lelliottia_amnigena_S10_bc10__testmultiplegenomes.RAST.CDS.1236 or Lelliottia_amnigena_S10_bc10__testmultiplegenomes.RAST.CDS.1237 or Lelliottia_amnigena_S10_bc10__testmultiplegenomes.RAST.CDS.1238) or (Lelliottia_amnigena_S10_bc10__testmultiplegenomes.RAST.CDS.1164 or Lelliottia_amnigena_S10_bc10__testmultiplegenomes.RAST.CDS.1165) | -
L Glutamate ammonia ligase ADP forming | ATP + Ammonium + L-Glutamate → H+ + ADP + Phosphate + L-Glutamine | cytosol | 6.3.1.2 | Lelliottia_amnigena_S10_bc10__testmultiplegenomes.RAST.CDS.2778 | -
L Glutamine amidohydrolase | H2O + L-Glutamine → Ammonium + L-Glutamate | cytosol | 3.5.1.2, 3.5.1.38, 6.3.5.4 | (Lelliottia_amnigena_S10_bc10__testmultiplegenomes.RAST.CDS.5428 or Lelliottia_amnigena_S10_bc10__testmultiplegenomes.RAST.CDS.5429) or Lelliottia_amnigena_S10_bc10__testmultiplegenomes.RAST.CDS.3577 or Lelliottia_amnigena_S10_bc10__testmultiplegenomes.RAST.CDS.3576 | -
L Aspartate 2 oxoglutarate aminotransferase | 2-Oxoglutarate + L-Aspartate ⇌ L-Glutamate + Oxaloacetate | cytosol | 2.6.1.1 | (Lelliottia_amnigena_S10_bc10__testmultiplegenomes.RAST.CDS.1599 or Lelliottia_amnigena_S10_bc10__testmultiplegenomes.RAST.CDS.1600) or Lelliottia_amnigena_S10_bc10__testmultiplegenomes.RAST.CDS.3164 or (Lelliottia_amnigena_S10_bc10__testmultiplegenomes.RAST.CDS.3930 or Lelliottia_amnigena_S10_bc10__testmultiplegenomes.RAST.CDS.4093 or Lelliottia_amnigena_S10_bc10__testmultiplegenomes.RAST.CDS.4518 or Lelliottia_amnigena_S10_bc10__testmultiplegenomes.RAST.CDS.3465 or Lelliottia_amnigena_S10_bc10__testmultiplegenomes.RAST.CDS.4094 or Lelliottia_amnigena_S10_bc10__testmultiplegenomes.RAST.CDS.3931 or Lelliottia_amnigena_S10_bc10__testmultiplegenomes.RAST.CDS.5369 or Lelliottia_amnigena_S10_bc10__testmultiplegenomes.RAST.CDS.3950) | -
L glutamine D fructose 6 phosphate isomerase deaminating | L-Glutamine + D-Fructose 6-phosphate ⇌ L-Glutamate + D-Glucosamine 6-phosphate | cytosol | 2.6.1.16 | Lelliottia_amnigena_S10_bc10__testmultiplegenomes.RAST.CDS.2829 | -
4 aminobutanoate 2 oxoglutarate aminotransferase | 2-Oxoglutarate + 4-Aminobutanoate ⇌ L-Glutamate + Succinic semialdehyde | cytosol | 2.6.1.19 | Lelliottia_amnigena_S10_bc10__testmultiplegenomes.RAST.CDS.2475 | -
Succinate semialdehyde NAD plus oxidoreductase | H2O + NAD+ + Succinic semialdehyde → 2 H+ + NADH + Succinate | cytosol | 1.2.1.16, 1.2.1.24 | Lelliottia_amnigena_S10_bc10__testmultiplegenomes.RAST.CDS.3473 or Lelliottia_amnigena_S10_bc10__testmultiplegenomes.RAST.CDS.5424 or Lelliottia_amnigena_S10_bc10__testmultiplegenomes.RAST.CDS.3472 | -
Succinate semialdehyde NADP plus oxidoreductase | H2O + NADP+ + Succinic semialdehyde → 2 H+ + NADPH + Succinate | cytosol | 1.2.1.16, 1.2.1.79 | Lelliottia_amnigena_S10_bc10__testmultiplegenomes.RAST.CDS.2248 or Lelliottia_amnigena_S10_bc10__testmultiplegenomes.RAST.CDS.2247 | -
L aspartate L glutamine amido ligase AMP forming | ATP + H2O + L-Glutamine + L-Aspartate → 2 H+ + Diphosphate + AMP + L-Glutamate + L-Asparagine | cytosol | 6.3.5.4 | Lelliottia_amnigena_S10_bc10__testmultiplegenomes.RAST.CDS.4216 | -
L Asparagine amidohydrolase | H2O + L-Asparagine → Ammonium + L-Aspartate | cytosol | 3.5.1.1, 3.5.1.38 | Lelliottia_amnigena_S10_bc10__testmultiplegenomes.RAST.CDS.4810 | -
L Aspartic acid oxygen oxidoreductase deaminating | H2O + O2 + L-Aspartate → Ammonium + Hydrogen peroxide + Oxaloacetate | cytosol | 1.4.3.16, 1.4.3.2 | Lelliottia_amnigena_S10_bc10__testmultiplegenomes.RAST.CDS.1443 or Lelliottia_amnigena_S10_bc10__testmultiplegenomes.RAST.CDS.1441 or Lelliottia_amnigena_S10_bc10__testmultiplegenomes.RAST.CDS.1442 | -
L aspartate ammonia ligase AMP forming | ATP + Ammonium + L-Aspartate → 2 H+ + Diphosphate + AMP + L-Asparagine | cytosol | 6.3.1.1, 6.3.5.4 | Lelliottia_amnigena_S10_bc10__testmultiplegenomes.RAST.CDS.2809 | -
L Aspartate ammonia lyase | L-Aspartate ⇌ Ammonium + Fumarate | cytosol | 3.5.1.38, 4.3.1.1 | Lelliottia_amnigena_S10_bc10__testmultiplegenomes.RAST.CDS.3250 | -
2 Nomega L argininosuccinate arginine lyase fumarate forming | N(omega)-(L-Arginino)succinate ⇌ Fumarate + L-Arginine | cytosol | 4.3.2.1 | Lelliottia_amnigena_S10_bc10__testmultiplegenomes.RAST.CDS.2679 | -
L Citrulline L aspartate ligase AMP forming | ATP + L-Aspartate + L-Citrulline → 2 H+ + Diphosphate + AMP + N(omega)-(L-Arginino)succinate | cytosol | 6.3.4.5 | Lelliottia_amnigena_S10_bc10__testmultiplegenomes.RAST.CDS.2170 | -